L-valine degradation in Syncephalis pseudoplumigaleata

Class: Amino-acid degradation. Proteins placed by automatic annotation (unreviewed entries).

Member: 3-hydroxyisobutyrate dehydrogenase (EC 1.1.1.31). Genes: SYNPS1DRAFT_5194 (A0A4P9YZY8)
  3-hydroxy-2-methylpropanoate + NAD(+) = 2-methyl-3-oxopropanoate + NADH + H(+) [RHEA:17681]
